Organism: Salinihabitans flavidus. Proteins placed by automatic annotation (unreviewed entries).

Sub-pathway: GMP from guanine
Step 1 of 1: hypoxanthine phosphoribosyltransferase (EC 2.4.2.8); xanthine phosphoribosyltransferase (EC 2.4.2.22). Genes: gpt (SAMN04490248_12734, A0A1H8VD84)
  GMP + diphosphate = guanine + 5-phospho-alpha-D-ribose 1-diphosphate [RHEA:25424]
  IMP + diphosphate = hypoxanthine + 5-phospho-alpha-D-ribose 1-diphosphate [RHEA:17973]
  XMP + diphosphate = xanthine + 5-phospho-alpha-D-ribose 1-diphosphate [RHEA:10800]

Pathway: GMP biosynthesis via salvage pathway (purine metabolism) in Salinihabitans flavidus.
